Isopentenyl diphosphate biosynthesis via DXP pathway in Sedimentisphaera salicampi

Class: Isoprenoid biosynthesis. Proteins placed by automatic annotation (unreviewed entries).

Sub-pathway: isopentenyl diphosphate from 1-deoxy-D-xylulose 5-phosphate
Step 1 of 6: 1-deoxy-D-xylulose-5-phosphate reductoisomerase (EC 1.1.1.267). Genes: dxr (STSP1_00782, A0A1W6LKU7)
  2-C-methyl-D-erythritol 4-phosphate + NADP(+) = 1-deoxy-D-xylulose 5-phosphate + NADPH + H(+) [RHEA:13717]
Step 3 of 6: 4-(cytidine 5'-diphospho)-2-C-methyl-D-erythritol kinase (EC 2.7.1.148). Genes: ispE (STSP1_01456, A0A1W6LMT1)
  4-CDP-2-C-methyl-D-erythritol + ATP = 4-CDP-2-C-methyl-D-erythritol 2-phosphate + ADP + H(+) [RHEA:18437]
Step 4 of 6: 2-C-methyl-D-erythritol 2,4-cyclodiphosphate synthase (EC 4.6.1.12). Genes: ispF (STSP1_00771, A0A1W6LKR9)
  4-CDP-2-C-methyl-D-erythritol 2-phosphate = 2-C-methyl-D-erythritol 2,4-cyclic diphosphate + CMP [RHEA:23864]
Step 5 of 6: (E)-4-hydroxy-3-methylbut-2-enyl-diphosphate synthase (flavodoxin) (EC 1.17.7.3). Genes: ispG (STSP1_00849, A0A1W6LL30)
  (2E)-4-hydroxy-3-methylbut-2-enyl diphosphate + oxidized [flavodoxin] + H2O + 2 H(+) = 2-C-methyl-D-erythritol 2,4-cyclic diphosphate + reduced [flavodoxin] [RHEA:43604]
Step 6 of 6: 4-hydroxy-3-methylbut-2-enyl diphosphate reductase (EC 1.17.7.4). Genes: ispH (STSP1_01800, A0A1W6LNT7)
  dimethylallyl diphosphate + 2 oxidized [2Fe-2S]-[ferredoxin] + H2O = (2E)-4-hydroxy-3-methylbut-2-enyl diphosphate + 2 reduced [2Fe-2S]-[ferredoxin] + 2 H(+) [RHEA:24825]
  isopentenyl diphosphate + 2 oxidized [2Fe-2S]-[ferredoxin] + H2O = (2E)-4-hydroxy-3-methylbut-2-enyl diphosphate + 2 reduced [2Fe-2S]-[ferredoxin] + 2 H(+) [RHEA:24488]
